One subsystem of EMBL GEMs Ornithinimicrobium pekingense DSM 21552, a genome-scale metabolic model of Ornithinimicrobium pekingense DSM 21552: 6 reactions and 6 genes.
The model file names no subsystems; reactions are grouped by the subsystem or pathway that their identifiers have in BiGG, VMH, KEGG or MetaCyc, so a group may be only a fragment of its pathway.

- Acetyl-CoA + Decanoyl CoA ⇌ 3-Oxododecanoyl-CoA + CoA in the cytosol. Acetyl CoA C acyltransferase  decanoyl CoA (EC 2.3.1.16), encoded by WP_022922447.1.
- Acetyl-CoA + Dodecanoyl CoA n C120CoA ⇌ 3-Oxotetradecanoyl-CoA + CoA in the cytosol. Acetyl CoA C acyltransferase  dodecanoyl CoA, encoded by WP_022922447.1.
- O2 + 2 2-Methylbutanoyl-CoA → 2 H2O + 2 Trans-2-Methylbut-2-enoyl-CoA in the cytosol. Acyl CoA dehydrogenase  2 methylbutnoyl CoA (EC 1.3.99.2), encoded by WP_022920387.1.
- NAD+ + Decanoyl CoA ⇌ Trans-Dec-2-enoyl-CoA + H+ + NADH in the cytosol. Acyl CoA dehydrogenase  decanoyl CoA (EC 1.1.1, 1.3.99.3), encoded by WP_022919993.1 or WP_022923119.1.
- NAD+ + Dodecanoyl CoA n C120CoA ⇌ H+ + NADH + Trans Dodec 2 enoyl CoA in the cytosol. Acyl CoA dehydrogenase  dodecanoyl CoA, encoded by WP_022919993.1 or WP_022923119.1.
- Acetyl-CoA + 17 H+ + 6 Malonyl-CoA + 12 NADPH → 6 CO2 + 7 CoA + 5 H2O + 12 NADP+ + Tetradecanoate (n-C14:0) in the cytosol. B-ketoacyl synthetase (n-C14:0) (EC 2.3.1.41), encoded by WP_022920771.1 and WP_051145620.1.

Subsystem: Lipids